Organism: Actinoplanes regularis. Proteins placed by automatic annotation (unreviewed entries).

Member: aldose 1-epimerase (EC 5.1.3.3). Genes: SAMN06264365_104359 (A0A238Y8R3)
  alpha-D-glucose = beta-D-glucose [RHEA:10264]

Pathway: hexose metabolism (carbohydrate metabolism) in Actinoplanes regularis.
